Organism: Neobacillus cucumis. Proteins placed by automatic annotation (unreviewed entries).

Member: beta-ketoacyl-[acyl-carrier-protein] synthase III (EC 2.3.1.180); branched-chain beta-ketoacyl-[acyl-carrier-protein] synthase (EC 2.3.1.300). Genes: fabH (CVD27_17285, A0A2N5HBP2)
  malonyl-[ACP] + acetyl-CoA + H(+) = 3-oxobutanoyl-[ACP] + CO2 + CoA [RHEA:12080]
  2-methylpropanoyl-CoA + malonyl-[ACP] + H(+) = 4-methyl-3-oxopentanoyl-[ACP] + CO2 + CoA [RHEA:42268]
  butanoyl-CoA + malonyl-[ACP] + H(+) = 3-oxohexanoyl-[ACP] + CO2 + CoA [RHEA:42248]
  3-methylbutanoyl-CoA + malonyl-[ACP] + H(+) = 5-methyl-3-oxohexanoyl-[ACP] + CO2 + CoA [RHEA:42272]
  hexanoyl-CoA + malonyl-[ACP] + H(+) = 3-oxooctanoyl-[ACP] + CO2 + CoA [RHEA:42256]
  propanoyl-CoA + malonyl-[ACP] + H(+) = 3-oxopentanoyl-[ACP] + CO2 + CoA [RHEA:42244]
  (2S)-2-methylbutanoyl-CoA + malonyl-[ACP] + H(+) = (4S)-4-methyl-3-oxohexanoyl-[ACP] + CO2 + CoA [RHEA:42276]
  heptanoyl-CoA + malonyl-[ACP] + H(+) = 3-oxononanoyl-[ACP] + CO2 + CoA [RHEA:42260]
  pentanoyl-CoA + malonyl-[ACP] + H(+) = 3-oxoheptanoyl-[ACP] + CO2 + CoA [RHEA:42252]
Member: 3-oxoacyl-[acyl-carrier-protein] reductase (EC 1.1.1.100). Genes: CVD27_10210 (A0A2N5HIN1), CVD27_08225 (A0A2N5HLW3)
  a (3R)-hydroxyacyl-[ACP] + NADP(+) = a 3-oxoacyl-[ACP] + NADPH + H(+) [RHEA:17397]
Member: beta-ketoacyl-[acyl-carrier-protein] synthase I (EC 2.3.1.41); beta-ketoacyl-[acyl-carrier-protein] synthase II (EC 2.3.1.179). Genes: fabF (CVD27_17280, A0A2N5HBQ3), fabF (CVD27_13595, A0A2N5HDV7), fabF (CVD27_07230, A0A2N5HMF1)
  a fatty acyl-[ACP] + malonyl-[ACP] + H(+) = a 3-oxoacyl-[ACP] + holo-[ACP] + CO2 [RHEA:22836]
  (9Z)-hexadecenoyl-[ACP] + malonyl-[ACP] + H(+) = 3-oxo-(11Z)-octadecenoyl-[ACP] + holo-[ACP] + CO2 [RHEA:55040]
Other members. Genes: accB (CVD27_23905, A0A2N5H864), acpP (CVD27_12385, A0A2N5HFI8), acpP (CVD27_08230, A0A2N5HLW6)

Pathway: fatty acid biosynthesis (lipid metabolism) in Neobacillus cucumis.
